# Sulfur relay system - Marinobacter alkaliphilus
KEGG pathway mall04122
Organism: Marinobacter alkaliphilus (Prokaryotes > Bacteria > other Gammaproteobacteria > Marinobacter)
Derived from the reference map by orthology, which does not show that the pathway is active here.
Class: Genetic Information Processing > Folding, sorting and degradation

Interactions and regulation (reference wiring, genes placed by orthology)
- PBN92_11005 [iscS] activates tusA/PBN92_01740 [tusA]/PBN92_08915 [tusA].
- tusA/PBN92_01740 [tusA]/PBN92_08915 [tusA] activates tusD.
- tusD activates PBN92_09785 [tusC] and PBN92_09775 [tusE].
- PBN92_09775 [tusE] activates mnmA by binding.
- moaD binds PBN92_04560 [moeB].
- moaD activates PBN92_02290 [MOCS2B].
- PBN92_11005 [iscS] activates PBN92_04560 [moeB].
- tusB activates PBN92_09785 [tusC].
- PBN92_11005 [iscS] activates thiI.

Genes
- PBN92_11005: IscS subfamily cysteine desulfurase [K04487; EC 2.8.1.7]
- PBN92_01740: sulfurtransferase TusA family protein [K04085; EC 2.8.1.-]
- tusA (PBN92_08545): sulfurtransferase TusA [K04085; EC 2.8.1.-]
- PBN92_08915: sulfurtransferase TusA family protein [K04085; EC 2.8.1.-]
- tusB (PBN92_09780): sulfurtransferase complex subunit TusB [K07237]
- PBN92_09785: DsrE family protein [K07236]
- tusD (PBN92_09790): sulfurtransferase complex subunit TusD [K07235; EC 2.8.1.-]
- PBN92_09775: TusE/DsrC/DsvC family sulfur relay protein [K11179; EC 2.8.1.-]
- mnmA (PBN92_08630): tRNA 2-thiouridine(34) synthase MnmA [K00566; EC 2.8.1.13]
- PBN92_02290: molybdenum cofactor biosynthesis protein MoaE [K03635; EC 2.8.1.12]
- moaA (PBN92_15460): GTP 3',8-cyclase MoaA [K03639; EC 4.1.99.22]
- moaD (PBN92_02295): molybdopterin converting factor subunit 1 [K03636]
- PBN92_04560: molybdopterin-synthase adenylyltransferase MoeB [K21029; EC 2.7.7.80]
- moaC (PBN92_04185): cyclic pyranopterin monophosphate synthase MoaC [K03637; EC 4.6.1.17]
- moaB (PBN92_02305): molybdenum cofactor biosynthesis protein B [K03638; EC 2.7.7.75]
- thiI (PBN92_18470): tRNA 4-thiouridine(8) synthase ThiI [K03151; EC 2.8.1.4]
- thiS (PBN92_17745): sulfur carrier protein ThiS [K03154]
